Pathway: Cysteine and methionine metabolism - Parascardovia denticolens
KEGG pathway pdo00270
Organism: Parascardovia denticolens (Prokaryotes > Bacteria > Actinomycetota > Parascardovia)
Derived from the reference map by orthology, which does not show that the pathway is active here.
Class: Metabolism > Amino acid metabolism

Cysteine and methionine are sulfur-containing amino acids. Cysteine is synthesized from serine through different pathways in different organism groups. In bacteria and plants, cysteine is converted from serine (via acetylserine) by transfer of hydrogen sulfide. In animals, methionine-derived homocysteine is used as sulfur source and its condensation product with serine (cystathionine) is converted to cysteine. Cysteine is metabolized to pyruvate in multiple routes. Methionine is an essential amino acid, which animals cannot synthesize. In bacteria and plants, methionine is synthesized from aspartate. S-Adenosylmethionine (SAM), synthesized from methionine and ATP, is a methyl group donor in many important transfer reactions including DNA methylation for regulation of gene expression. SAM may also be used to regenerate methionine in the methionine salvage pathway.

Cysteine biosynthesis, serine => cysteine (module M00021, complete in this genome):
1. L-Serine <=> O-Acetyl-L-serine. L-Serine + Acetyl-CoA <=> O-Acetyl-L-serine + CoA (R00586, EC 2.3.1.30). Catalysed by serine O-acetyltransferase: PSDT_1513.
2. O-Acetyl-L-serine + Hydrogen sulfide => L-Cysteine. O-Acetyl-L-serine + Hydrogen sulfide <=> L-Cysteine + Acetate (R00897, EC 2.5.1.47). Catalysed by cysteine synthase: PSDT_1514.

Further reactions:
L-Methionine => S-Adenosyl-L-methionine. Orthophosphate + Diphosphate + S-Adenosyl-L-methionine <=> ATP + L-Methionine + H2O (R00177, EC 2.5.1.6). Catalysed by S-adenosylmethionine synthetase: PSDT_1297.
5'-Methylthioadenosine => 5-Methylthio-D-ribose. 5'-Methylthioadenosine + H2O <=> Adenine + 5-Methylthio-D-ribose (R01401, EC 3.2.2.9). Catalysed by adenosylhomocysteine nucleosidase: PSDT_1263.
5'-Methylthioadenosine => S-Methyl-5-thio-D-ribose 1-phosphate. 5'-Methylthioadenosine + Orthophosphate <=> Adenine + S-Methyl-5-thio-D-ribose 1-phosphate (R01402, EC 2.4.2.28). Catalysed by purine-nucleoside/S-methyl-5'-thioadenosine phosphorylase / adenosine deaminase: PSDT_1281.
L-Cystathionine => L-Homocysteine. L-Cystathionine + H2O <=> L-Homocysteine + Ammonia + Pyruvate (R01286, EC 4.4.1.13). Catalysed by cysteine-S-conjugate beta-lyase: PSDT_0904.
S-Adenosyl-L-homocysteine => S-Ribosyl-L-homocysteine. S-Adenosyl-L-homocysteine + H2O <=> S-Ribosyl-L-homocysteine + Adenine (R00194, EC 3.2.2.9). Catalysed by adenosylhomocysteine nucleosidase: PSDT_1263.
(S)-2-Aminobutanoate => gamma-L-Glutamyl-L-2-aminobutyrate. ATP + L-Glutamate + (S)-2-Aminobutanoate <=> ADP + Orthophosphate + gamma-L-Glutamyl-L-2-aminobutyrate (R10993, EC 6.3.2.2). Catalysed by glutamate---cysteine ligase: PSDT_0418.
L-Cysteine <=> Pyruvate. L-Cysteine + H2O <=> Hydrogen sulfide + Pyruvate + Ammonia (R00782, EC 4.4.1.13). Catalysed by cysteine-S-conjugate beta-lyase: PSDT_0904.
3-Sulfino-L-alanine => 3-Sulfinylpyruvate. 3-Sulfino-L-alanine + 2-Oxoglutarate <=> 3-Sulfinylpyruvate + L-Glutamate (R02619, EC 2.6.1.1). Catalysed by aspartate aminotransferase: PSDT_0291.
Mercaptopyruvate => 3-Mercaptolactate. 3-Mercaptolactate + NAD+ <=> Mercaptopyruvate + NADH + H+ (R03104, EC 1.1.1.27). Catalysed by L-lactate dehydrogenase: PSDT_0502.
L-Cysteine <=> Mercaptopyruvate. L-Cysteine + 2-Oxoglutarate <=> Mercaptopyruvate + Glutamate (R00896, EC 2.6.1.1). Catalysed by aspartate aminotransferase: PSDT_0291.
L-Cysteate <=> 3-Sulfopyruvate. L-Cysteate + 2-Oxoglutarate <=> 3-Sulfopyruvate + L-Glutamate (R02433, EC 2.6.1.1). Catalysed by aspartate aminotransferase: PSDT_0291.
L-Cystine => Thiocysteine. L-Cystine + H2O <=> Pyruvate + Ammonia + Thiocysteine (R02408, EC 4.4.1.13). Catalysed by cysteine-S-conjugate beta-lyase: PSDT_0904.
L-Serine => Dehydroalanine. L-Serine <=> Dehydroalanine + H2O (R00590, EC 4.3.1.17). Catalysed by L-serine dehydratase: PSDT_0065.
O-Phospho-L-serine => L-Cysteine. O-Phospho-L-serine + Hydrogen sulfide <=> L-Cysteine + Orthophosphate (R07274, EC 2.5.1.47). Catalysed by cysteine synthase: PSDT_1514.

Modules complete in this genome:
Cysteine biosynthesis, serine => cysteine (M00021)
